Murein Biosynthesis in Neisseria animaloris DSM 21642
Subsystem of EMBL GEMs Neisseria animaloris DSM 21642, a genome-scale metabolic model of Neisseria animaloris DSM 21642. It holds 12 reactions and 6 genes.
The model file names no subsystems; reactions are grouped by the subsystem or pathway that their identifiers have in BiGG, VMH, KEGG or MetaCyc, so a group may be only a fragment of its pathway.

reaction | equation | compartment | EC | gene rule | PMID
MDDCP5pp: Murein D,D-carboxypeptidase (murein5p3p) (periplasm) | H2O + Two linked disacharide pentapeptide and tripeptide murein units (uncrosslinked, middle of chain) => D-Alanine + Two linked disacharide tetrapeptide and tripeptide murein units (uncrosslinked, middle of chain) | periplasm | 3.4.16.4 | WP_085390214.1 | -
MLDCP2Bpp: Murein L,D-carboxypeptidase (murein4p3p) (periplasm) | H2O + Two linked disacharide tetrapeptide and tripeptide murein units (uncrosslinked, middle of chain) => D-Alanine + Two linked disacharide tripeptide murein units (uncrosslinked, middle of chain) | periplasm | 3.4.17.13 | - | -
MPTG: Murein polymerizing transglycosylase | 2 Undecaprenyl-diphospho-N-acetylmuramoyl-(N-acetylglucosamine)-L-ala-D-glu-meso-2,6-diaminopimeloyl-D-ala-D-ala [cytosol] => 2 H+ [cytosol] + 2 Undecaprenyl diphosphate [cytosol] + Two linked disacharide pentapeptide murein units (uncrosslinked, middle of chain) [periplasm] | several | - | WP_054600490.1 or WP_085389153.1 or WP_085389558.1 or (WP_085389153.1 and WP_085389369.1) or (WP_085389369.1 and WP_085389558.1) | -
MCTP1App: Murein crosslinking transpeptidase 1A:(A2pm->D-ala) (periplasm) | Two linked disacharide pentapeptide murein units (uncrosslinked, middle of chain) => D-Alanine + Two disacharide linked murein units, pentapeptide crosslinked tetrapeptide (A2pm->D-ala) (middle of chain) | periplasm | - | WP_054600490.1 or WP_085389153.1 or WP_085389558.1 or WP_085389813.1 | -
MDDCP1pp: Murein D,D-carboxypeptidase (murein5px4p) (periplasm) | H2O + Two disacharide linked murein units, pentapeptide crosslinked tetrapeptide (A2pm->D-ala) (middle of chain) => D-Alanine + Two disacharide linked murein units, tetrapeptide corsslinked tetrapeptide (A2pm->D-ala) (middle of chain) | periplasm | 3.4.16.4 | WP_085390214.1 | -
MCTP1Bpp: Murein crosslinking transpeptidase 1B:(A2pm->A2pm) (periplasm) | Two linked disacharide pentapeptide murein units (uncrosslinked, middle of chain) => D-Alanyl-D-alanine + Two disacharide linked murein units, pentapeptide corsslinked tripeptide (A2pm->A2pm) (middle of chain) | periplasm | - | WP_085389153.1 or WP_085389558.1 | -
MDDCP3pp: Murein D,D-carboxypeptidase (murein5p5p) (periplasm) | H2O + Two linked disacharide pentapeptide murein units (uncrosslinked, middle of chain) => D-Alanine + Two linked disacharide pentapeptide and tetrapeptide murein units (uncrosslinked, middle of chain) | periplasm | 3.4.16.4 | WP_085390214.1 | -
MDDCP4pp: Murein D,D-carboxypeptidase (murein5p4p) (periplasm) | H2O + Two linked disacharide pentapeptide and tetrapeptide murein units (uncrosslinked, middle of chain) => D-Alanine + Two linked disacharide tetrapeptide murein units (uncrosslinked, middle of chain) | periplasm | 3.4.16.4 | WP_085390214.1 | -
MLDCP1Bpp: Murein L,D-carboxypeptidase (murein4p4p) (periplasm) | H2O + Two linked disacharide tetrapeptide murein units (uncrosslinked, middle of chain) => D-Alanine + Two linked disacharide tetrapeptide and tripeptide murein units (uncrosslinked, middle of chain) | periplasm | 3.4.17.13 | - | -
MPTG2: Murein polymerizing transglycosylase 2 (three linked units) | Undecaprenyl-diphospho-N-acetylmuramoyl-(N-acetylglucosamine)-L-ala-D-glu-meso-2,6-diaminopimeloyl-D-ala-D-ala [cytosol] + Two linked disacharide pentapeptide murein units (uncrosslinked, middle of chain) [periplasm] => H+ [cytosol] + Undecaprenyl diphosphate [cytosol] + Three linked disacharide pentapeptide murein units (uncrosslinked, middle of chain) [periplasm] | several | - | WP_085389153.1 or WP_085389558.1 or (WP_085389153.1 and WP_085389369.1) or (WP_085389369.1 and WP_085389558.1) | -
MCTP2App: Murein crosslinking transpeptidase 1A:(A2pm->D-ala) (periplasm) | Three linked disacharide pentapeptide murein units (uncrosslinked, middle of chain) => 2 D-Alanine + Three disacharide linked murein units (pentapeptide crosslinked tetrapeptide (A2pm->D-ala) tetrapeptide corsslinked tetrapeptide (A2pm->D-ala)) (middle of chain) | periplasm | - | WP_054600490.1 or WP_085389153.1 or WP_085389558.1 or WP_085389813.1 | -
MDDCP2pp: Murein D,D-carboxypeptidase (murein5px4px4p) (periplasm) | H2O + Three disacharide linked murein units (pentapeptide crosslinked tetrapeptide (A2pm->D-ala) tetrapeptide corsslinked tetrapeptide (A2pm->D-ala)) (middle of chain) => D-Alanine + Three disacharide linked murein units (tetrapeptide crosslinked tetrapeptide (A2pm->D-ala) & tetrapeptide corsslinked tetrapeptide (A2pm->D-ala)) (middle of chain) | periplasm | 3.4.16.4 | WP_085390214.1 | -

Genes: WP_054600490.1, WP_085389153.1, WP_085389558.1, WP_085389813.1, WP_085390214.1, WP_085389369.1